Molybdopterin biosynthesis in Pan paniscus

Class: Cofactor biosynthesis. Proteins placed by automatic annotation (unreviewed entries).

Member: molybdopterin synthase (EC 2.8.1.12). Genes: MOCS2 (A0A2R9B0D2)
  2 [molybdopterin-synthase sulfur-carrier protein]-C-terminal-Gly-aminoethanethioate + cyclic pyranopterin phosphate + H2O = molybdopterin + 2 [molybdopterin-synthase sulfur-carrier protein]-C-terminal Gly-Gly + 2 H(+) [RHEA:26333]
Member: molybdopterin molybdotransferase (EC 2.10.1.1); molybdopterin adenylyltransferase (EC 2.7.7.75). Genes: ENSPPAG00000029332.1 (A0A2R9A4W4)
  adenylyl-molybdopterin + molybdate = Mo-molybdopterin + AMP + H(+) [RHEA:35047]
  molybdopterin + ATP + H(+) = adenylyl-molybdopterin + diphosphate [RHEA:31331]
Member: molybdopterin-synthase adenylyltransferase (EC 2.7.7.80); molybdopterin synthase sulfurtransferase (EC 2.8.1.11). Genes: MOCS3 (A0A2R8ZAB3)
  [molybdopterin-synthase sulfur-carrier protein]-C-terminal Gly-Gly + ATP + H(+) = [molybdopterin-synthase sulfur-carrier protein]-C-terminal Gly-Gly-AMP + diphosphate [RHEA:43616]
  [molybdopterin-synthase sulfur-carrier protein]-C-terminal Gly-Gly-AMP + S-sulfanyl-L-cysteinyl-[cysteine desulfurase] + AH2 = [molybdopterin-synthase sulfur-carrier protein]-C-terminal-Gly-aminoethanethioate + L-cysteinyl-[cysteine desulfurase] + A + AMP + 2 H(+) [RHEA:48612]
Member: cyclic pyranopterin monophosphate synthase (EC 4.6.1.17); GTP 3',8-cyclase (EC 4.1.99.22). Genes: ENSPPAG00000030753.1 (A0A2R9AE50), ENSPPAG00000042908.1 (A0A2R9CEX6)
  (8S)-3',8-cyclo-7,8-dihydroguanosine 5'-triphosphate = cyclic pyranopterin phosphate + diphosphate [RHEA:49580]
  GTP + AH2 + S-adenosyl-L-methionine = (8S)-3',8-cyclo-7,8-dihydroguanosine 5'-triphosphate + 5'-deoxyadenosine + L-methionine + A + H(+) [RHEA:49576]
Other members. Genes: ENSPPAG00000029332.1 (A0A2R9A4X1), MOCS2 (A0A2R9AWL9)
